Tetrahydrofolate biosynthesis in Nitrobacter winogradskyi Nb-255

Class: Cofactor biosynthesis. Proteins placed by automatic annotation (unreviewed entries).

Sub-pathway: 2-amino-4-hydroxy-6-hydroxymethyl-7,8-dihydropteridine diphosphate from 7,8-dihydroneopterin triphosphate
Step 3 of 4: dihydroneopterin aldolase (EC 4.1.2.25). Genes: Nwi_2234 (Q3SQF3)
  7,8-dihydroneopterin = 6-hydroxymethyl-7,8-dihydropterin + glycolaldehyde [RHEA:10540]

Sub-pathway: 7,8-dihydrofolate from 2-amino-4-hydroxy-6-hydroxymethyl-7,8-dihydropteridine diphosphate and 4-aminobenzoate
Step 1 of 2: dihydropteroate synthase (EC 2.5.1.15). Genes: Nwi_2233 (Q3SQF4)
  (7,8-dihydropterin-6-yl)methyl diphosphate + 4-aminobenzoate = 7,8-dihydropteroate + diphosphate [RHEA:19949]
Step 2 of 2: tetrahydrofolate synthase (EC 6.3.2.17); dihydrofolate synthase (EC 6.3.2.12). Genes: Nwi_0052 (Q3SWM1)
  (6S)-5,6,7,8-tetrahydrofolyl-(gamma-L-Glu)(n) + L-glutamate + ATP = (6S)-5,6,7,8-tetrahydrofolyl-(gamma-L-Glu)(n+1) + ADP + phosphate + H(+) [RHEA:10580]
  7,8-dihydropteroate + L-glutamate + ATP = 7,8-dihydrofolate + ADP + phosphate + H(+) [RHEA:23584]
  (6R)-5,10-methylenetetrahydrofolyl-(gamma-L-Glu)(n) + L-glutamate + ATP = (6R)-5,10-methylenetetrahydrofolyl-(gamma-L-Glu)(n+1) + ADP + phosphate + H(+) [RHEA:51912]
  10-formyltetrahydrofolyl-(gamma-L-Glu)(n) + L-glutamate + ATP = 10-formyltetrahydrofolyl-(gamma-L-Glu)(n+1) + ADP + phosphate + H(+) [RHEA:51904]

Sub-pathway: 5,6,7,8-tetrahydrofolate from 7,8-dihydrofolate
Step 1 of 1: dihydrofolate reductase (EC 1.5.1.3). Genes: Nwi_2350 (Q3SQ37)
  (6S)-5,6,7,8-tetrahydrofolate + NADP(+) = 7,8-dihydrofolate + NADPH + H(+) [RHEA:15009]

Not placed at a step:
Other members. Genes: Nwi_2235 (Q3SQF2)
